Pyruvate fermentation to lactate in Vagococcus carniphilus

Class: Fermentation. Proteins placed by automatic annotation (unreviewed entries).

Sub-pathway: (S)-lactate from pyruvate
Step 1 of 1: L-lactate dehydrogenase (EC 1.1.1.27). Genes: ldh (CBF28_11425, A0A430AV99)
  (S)-lactate + NAD(+) = pyruvate + NADH + H(+) [RHEA:23444]
